Pathway: Other types of O-glycan biosynthesis - Chanodichthys erythropterus (predatory carp)
KEGG pathway cery00514
Organism: Chanodichthys erythropterus (predatory carp) (Eukaryotes > Animals > Fishes > Cypriniformes)
Projected from a reference pathway through KEGG orthologs, so not all of it need apply to this organism.
Class: Metabolism > Glycan biosynthesis and metabolism

O-linked glycosylation is the attachment of monosaccharides to the hydroxyl groups of amino acids, mostly serine and threonine, and is found in eukaryotes, archaea and bacteria. O-glycans exhibit diverse types of modifications where the innermost monosaccharide is N-acetylgalactosamine (map00512), mannose in mammals (map00515), and others (this map) including N-acetylglucosamine, fucose, glucose, galactose, mannose in yeast and arabinose in plants.

Reactions:
  UDP-alpha-D-galactose + Procollagen 5-hydroxy-L-lysine <=> UDP + 5-(D-Galactosyloxy)-L-lysine-procollagen (R03380, EC 2.4.1.50). Catalysed by collagen beta-1,O-galactosyltransferase: colgalt2a (137003199), colgalt1a (137017869), colgalt2b (137026323), cercam (137028884), colgalt1b (137031781); lysyl hydroxylase/galactosyltransferase/glucosyltransferase: plod3 (137009233).
  UDP-glucose + 5-(D-Galactosyloxy)-L-lysine-procollagen <=> UDP + 1,2-D-Glucosyl-5-D-(galactosyloxy)-L-lysine-procollagen (R04491, EC 2.4.1.66). Catalysed by lysyl hydroxylase/galactosyltransferase/glucosyltransferase: plod3.
  UDP-N-acetyl-D-galactosamine + [Protein]-L-serine <=> UDP + Tn antigen (R05907, EC 2.4.1.41). Catalysed by polypeptide N-acetylgalactosaminyltransferase: galnt17 (137004791), galnt16 (137006519), 137008766, galnt6 (137009260), galnt10 (137012633), galnt11 (137013550), 137014773, galnt18a (137014960), 137015036, galnt14 (137019120), galnt2 (137020526), 137023781, 137024207, galnt18b (137030954), galntl6 (137032625), galnt7 (137033074), galnt9 (137034222), galnt1 (137035010), galnt3 (137035677), 137035763, galnt13 (137035860), galnt12 (137037641), galnt4 (137037882).
  UDP-D-galactose + Tn antigen <=> UDP + Thomsen-Friedenreich antigen (R05908, EC 2.4.1.122). Catalysed by glycoprotein-N-acetylgalactosamine 3-beta-galactosyltransferase: c1galt1a (137002000), c1galt1la (137009311), c1galt1lb (137010689); C1GALT1-specific chaperone 1: c1galt1c1 (137012314).
  Dolichyl phosphate D-mannose + [Protein]-L-serine <=> Dolichyl phosphate + G13027 (R07620, EC 2.4.1.109). Catalysed by dolichyl-phosphate-mannose-protein mannosyltransferase: pomt2 (137006665), pomt1 (137033722).
  UDP-D-xylose + G13051 <=> UDP + G03532 (R09290, EC 2.4.2.42). Catalysed by UDP-D-xylose:beta-D-glucoside alpha-1,3-D-xylosyltransferase: gxylt2 (137010965), gxylt1a (137014935), gxylt1b (137023890).
  GDP-L-fucose + [Protein]-L-serine <=> GDP + G13052 (R09295, EC 2.4.1.221). Catalysed by peptide-O-fucosyltransferase: pofut1 (137009332), pofut2 (137035753).
  UDP-N-acetyl-D-glucosamine + G13052 <=> UDP + G13053 (R09296, EC 2.4.1.222). Catalysed by fringe: rfng (137007907), lfng (137017793), mfng (137027677).
  CMP-N-acetylneuraminate + G13054 <=> CMP + G05914 (R09297, EC 2.4.3.6). Catalysed by N-acetyllactosaminide alpha-2,3-sialyltransferase (sialyltransferase 6): st3gal3b (137003722), st3gal3a (137011562).
  CMP-N-acetylneuraminate + G13054 <=> CMP + G10982 (R09298, EC 2.4.3.1). Catalysed by beta-galactoside alpha-2,6-sialyltransferase (sialyltransferase 1): st6gal1 (137013002); beta-galactoside alpha-2,6-sialyltransferase (sialyltransferase 2): st6gal2b (137011360), st6gal2a (137036029).
  UDP-D-galactose + G13053 <=> UDP + G13054 (R09299, EC 2.4.1.-). Catalysed by beta-1,4-galactosyltransferase 1: b4galt1l (137023148), b4galt1 (137032675); beta-1,4-galactosyltransferase 2: b4galt2 (137002896); beta-1,4-galactosyltransferase 3: b4galt3 (137008967), si:dkey-199f5.8 (137036011).
  UDP-N-acetyl-D-glucosamine + [Protein]-L-serine <=> UDP + G12573 (R09304, EC 2.4.1.255). Catalysed by protein O-GlcNAc transferase: ogt.1 (137019454); EGF domain-specific O-GlcNAc transferase: eogt (137021618).
  UDP-D-glucose + [Protein]-L-serine <=> UDP + G13051 (R09315, EC 2.4.1.376). Catalysed by EGF-domain serine glucosyl/xylosyltransferase: poglut1 (137032668).
  UDP-D-glucose + G13052 <=> UDP + G10981 (R09316, EC 2.4.1.-). Catalysed by UDP-glucose:O-linked fucose beta-1,3-glucosyltransferase: b3glcta (137004882), b3glctb (137028348).
  UDP-D-xylose + G03532 <=> UDP + G10913 (R12637, EC 2.4.2.62). Catalysed by xylosyl alpha-1,3-xylosyltransferase: xxylt1 (137021013).

Other genes on the map:
  pofut3 (137027549): peptide-O-fucosyltransferase [K09669; EC 2.4.1.221]
  pofut4 (137028543): peptide-O-fucosyltransferase [K11257; EC 2.4.1.221]
